Phosphatidylinositol signaling system - Fusarium falciforme
KEGG pathway ffc04070
Organism: Fusarium falciforme (Eukaryotes > Fungi > Ascomycetes > Sordariomycetes)
Genes are placed on KEGG's reference pathway by orthology. The organism may not use every step.
Class: Environmental Information Processing > Signal transduction

Reactions
* 1-Phosphatidyl-D-myo-inositol => 1-Phosphatidyl-1D-myo-inositol 4-phosphate. ATP + 1-Phosphatidyl-D-myo-inositol <=> ADP + 1-Phosphatidyl-1D-myo-inositol 4-phosphate (R03361, EC 2.7.1.67). Catalysed by phosphatidylinositol 4-kinase A: NCS54_00069600; phosphatidylinositol 4-kinase type 2: NCS54_00242400; phosphatidylinositol 4-kinase B: NCS54_01041300.
* 1-Phosphatidyl-1D-myo-inositol 4-phosphate => 1-Phosphatidyl-D-myo-inositol 4,5-bisphosphate. ATP + 1-Phosphatidyl-1D-myo-inositol 4-phosphate <=> ADP + 1-Phosphatidyl-D-myo-inositol 4,5-bisphosphate (R03469, EC 2.7.1.68). Catalysed by 1-phosphatidylinositol-4-phosphate 5-kinase: NCS54_00661700.
* 1-Phosphatidyl-D-myo-inositol 4,5-bisphosphate => 1-Phosphatidyl-1D-myo-inositol 4-phosphate. 1-Phosphatidyl-D-myo-inositol 4,5-bisphosphate + H2O <=> 1-Phosphatidyl-1D-myo-inositol 4-phosphate + Orthophosphate (R04404, EC 3.1.3.36). Catalysed by inositol polyphosphate 5-phosphatase INPP5B/F: NCS54_01280100.
* 1-Phosphatidyl-D-myo-inositol => 1-Phosphatidyl-1D-myo-inositol 3-phosphate. ATP + 1-Phosphatidyl-D-myo-inositol <=> ADP + 1-Phosphatidyl-1D-myo-inositol 3-phosphate (R03362, EC 2.7.1.137). Catalysed by phosphatidylinositol 3-kinase: NCS54_00399700.
* 1-Phosphatidyl-1D-myo-inositol 3-phosphate => 1-Phosphatidyl-1D-myo-inositol 3,5-bisphosphate. ATP + 1-Phosphatidyl-1D-myo-inositol 3-phosphate <=> ADP + 1-Phosphatidyl-1D-myo-inositol 3,5-bisphosphate (R05802, EC 2.7.1.150). Catalysed by 1-phosphatidylinositol-3-phosphate 5-kinase: NCS54_00162700.
* 1-Phosphatidyl-1D-myo-inositol 3,5-bisphosphate => 1-Phosphatidyl-1D-myo-inositol 5-phosphate. 1-Phosphatidyl-1D-myo-inositol 3,5-bisphosphate + H2O <=> 1-Phosphatidyl-1D-myo-inositol 5-phosphate + Orthophosphate (R10928, EC 3.1.3.95). Catalysed by myotubularin-related protein 6/7/8: NCS54_01048000.
* Phosphatidylinositol-3,4,5-trisphosphate => 1-Phosphatidyl-1D-myo-inositol 3,4-bisphosphate. Phosphatidylinositol-3,4,5-trisphosphate + H2O <=> 1-Phosphatidyl-1D-myo-inositol 3,4-bisphosphate + Orthophosphate (R09827, EC 3.1.3.36). Catalysed by inositol polyphosphate 5-phosphatase INPP5B/F: NCS54_01280100.
* 1-Phosphatidyl-1D-myo-inositol 4-phosphate => 1-Phosphatidyl-D-myo-inositol. 1-Phosphatidyl-1D-myo-inositol 4-phosphate + H2O <=> 1-Phosphatidyl-D-myo-inositol + Orthophosphate (R11680, EC 3.1.3.-). Catalysed by phosphatidylinositol 4-phosphatase: NCS54_00148000.
* 1-Phosphatidyl-D-myo-inositol => 1-Phosphatidyl-1D-myo-inositol 5-phosphate. ATP + 1-Phosphatidyl-D-myo-inositol <=> ADP + 1-Phosphatidyl-1D-myo-inositol 5-phosphate (R10951, EC 2.7.1.150). Catalysed by 1-phosphatidylinositol-3-phosphate 5-kinase: NCS54_00162700.

Other genes on the map
* NCS54_00199900: Phosphoinositide phospholipase
